Organism: Oryza alta
Source: MapMan bin assignment (PLAZA 5.0)

Bicarbonate signal transducer (2):
GWHGAZTO077554, GWHGAZTO027697

Signal transducer kinase (2):
GWHGAZTO039742, GWHGAZTO088517

Signal transducer kinase (4):
GWHGAZTO015642, GWHGAZTO075435, GWHGAZTO067500, GWHGAZTO025461

Signal transducer kinase (3):
GWHGAZTO004051, GWHGAZTO085245, GWHGAZTO056388

MapMan bin: External stimuli response > carbon dioxide > sensing and signalling
Identifier: 26.2.1
Parent bin: External stimuli response > carbon dioxide
Child terms with annotated genes: External stimuli response > carbon dioxide > sensing and signalling > bicarbonate signal transducer (RHC1) (2); External stimuli response > carbon dioxide > sensing and signalling > signal transducer kinase (HT1) (2); External stimuli response > carbon dioxide > sensing and signalling > signal transducer kinase (OST1) (4); External stimuli response > carbon dioxide > sensing and signalling > signal transducer kinase (CBC) (3)
